Protein homeostasis > ubiquitin-proteasome system > ubiquitin-fold protein conjugation > ubiquitin conjugation (ubiquitylation) > ubiquitin-fold protein (UBQ)
Sorghum bicolor, MapMan bin assignment (PLAZA 5.0)

Identifier: 19.2.2.1.1
Parent bin: Protein homeostasis > ubiquitin-proteasome system > ubiquitin-fold protein conjugation > ubiquitin conjugation (ubiquitylation)

Genes assigned to this bin (10):
- Sobic.004G050000
- LOC8074742 (polyubiquitin)
- LOC8061602 (polyubiquitin 11)
- LOC110430698 (polyubiquitin)
- Sobic.004G050100
- LOC8063786 (polyubiquitin)
- LOC8073180 (polyubiquitin)
- LOC110430987 (polyubiquitin)
- LOC8076096 (polyubiquitin)
- LOC8079792 (polyubiquitin)
